Glutathione metabolism in Klebsiella quasivariicola
Subsystem of 2026240.29 (emmamglass/ProbioticsAndWomensHealth), a genome-scale metabolic model of Klebsiella quasivariicola. It holds 13 reactions and 18 genes.
The model file names no subsystems; reactions are grouped by the subsystem or pathway that their identifiers have in BiGG, VMH, KEGG or MetaCyc, so a group may be only a fragment of its pathway.
Gene identifiers with a prefix, such as kqv:B8P98_23090, appear to be sequence matches in KEGG and can belong to other species.

reaction | equation | compartment | EC | gene rule | PMID
S-adenosylmethioninamine:cadaverine 3-aminopropyltransferase | Cadaverine + S-Adenosylmethioninamine <-> Aminopropylcadaverine + H+ + 5-Methylthioadenosine | cytosol | 2.5.1.16 | kqv:B8P98_23090 | -
Isocitrate Dehydrogenase (Nadp+) | NADP + Isocitrate -> NADPH + CO2 + 2-Oxoglutarate | cytosol | 1.1.1.42 | kpn:KPN_01144 | -
(5-Glutamyl)-peptide:amino-acid 5-glutamyltransferase | R-S-Glutathione + H2O <-> R-S-Cysteinylglycine + L-Glutamate | cytosol | 2.3.2.2 | kqv:B8P98_01590 or bph:Bphy_4543 | -
Gamma-Glutamylcysteine Synthetase | ATP + L-Glutamate + L-Cysteine -> gamma-Glutamylcysteine + ADP + Phosphate + H+ | cytosol | 6.3.2.2 | fra:Francci3_2911 or kva:Kvar_3811 or kqv:B8P98_06090 | -
Glutathione Synthase | ATP + Glycine + gamma-Glutamylcysteine -> ADP + Phosphate + GSH + H+ | cytosol | 6.3.2.3 | kqv:B8P98_03940 | -
gamma-L-Glutamyl-L-cysteinyl-glycine:spermidine ligase (ADP-forming) | Spermidine + ATP + GSH -> Glutathionylspermidine + ADP + Phosphate + H+ | cytosol | 6.3.1.8, 6.3.1.9 | hpr:PARA_09880 or kqv:B8P98_03730 | -
gamma-L-Glutamyl-L-cysteinyl-glycine:spermidine amidase | H2O + Glutathionylspermidine <-> GSH + Spermidine | cytosol | 3.5.1.-, 3.5.1.78 | hpr:PARA_09880 or kqv:B8P98_03730 | -
Glutathione Reductase (Nadph) | Oxidized glutathione + NADPH + H+ <-> NADP + 2 GSH | cytosol | 1.6.4.2, 1.8.1.7 | kqv:B8P98_01285 | -
Glutathione:L-Amino-Acid 5-Glutamyltransferase | L-Amino acid + GSH <-> (5-L-Glutamyl)-L-amino acid + Cys-Gly | cytosol | 2.3.2.2 | kqv:B8P98_01590 or bph:Bphy_4543 | -
L-cysteinylglycine dipeptidase | Cys-Gly + H2O <-> Glycine + L-Cysteine | cytosol | 3.4.11.1, 3.4.11.2, 3.4.11.23 | kqv:B8P98_07140 or aba:Acid345_1504 or kpn:KPN_04665 or kqv:B8P98_18450 or kqv:B8P98_22350 | -
Cytosol Aminopeptidase | R-S-Cysteinylglycine + H2O <-> R-S-Alanine + Glycine | cytosol | 3.4.11.1, 3.4.11.2, 3.4.11.23 | kqv:B8P98_07140 or aba:Acid345_1504 or kpn:KPN_04665 or kqv:B8P98_18450 or kqv:B8P98_22350 | -
Glutathione Gamma-Glutamylaminopeptidase | H2O + GSH <-> L-Glutamate + Cys-Gly | cytosol | 2.3.2.2, 3.4.19.13 | kqv:B8P98_01590 or bph:Bphy_4543 | -
GLUTATHIONE PEROXIDASE 6 | H2O2 + 2 GSH -> 2 H2O + Oxidized glutathione | cytosol | 1.11.1.9 | kqv:B8P98_16390 or kqv:B8P98_11565 | -